Aradu.VI1X4 targets
Arachis duranensis, PlantRegMap

Method: promoter motif matches that lie in conserved elements or pass the FunTFBS conservation filter

Targets with a functional binding site (FunTFBS) (62):
Aradu.044GN, Aradu.054NK, Aradu.08XY7, Aradu.2Q6QB, Aradu.2Z8XP, Aradu.31356, Aradu.3J4Q3, Aradu.43TRE, Aradu.5ID05, Aradu.6J0H0, Aradu.77CWS, Aradu.7B3CD, Aradu.7I7HI, Aradu.7JR06, Aradu.8LY9S, Aradu.9341P, Aradu.AKP9L, Aradu.AX85U, Aradu.B2BUH, Aradu.C0A2F, Aradu.C474I, Aradu.C61GI, Aradu.DLG8U, Aradu.E7055, Aradu.FC32R,
Aradu.G0THS, Aradu.G7F8E, Aradu.GP6IB, Aradu.H7NCN, Aradu.HEG3V, Aradu.HK2IG, Aradu.I2DKG, Aradu.I3YXT, Aradu.J4GTD, Aradu.JB7EA, Aradu.JDN0P, Aradu.JR9SL, Aradu.K5XZD, Aradu.K8DY2, Aradu.L1474, Aradu.L1J51, Aradu.L92HL, Aradu.LBJ9G, Aradu.LN820, Aradu.M5AZ6, Aradu.M6HNT, Aradu.N42M1, Aradu.N7SYS, Aradu.QN5ZJ, Aradu.R8A6M,
Aradu.STB9F, Aradu.U9UPW, Aradu.UL0U6, Aradu.V2MKB, Aradu.V54WN, Aradu.VBF5E, Aradu.VRW76, Aradu.WQY6T, Aradu.X1N8U, Aradu.XH3ZX, Aradu.YAN03, Aradu.ZBR4N

Targets with a motif in a conserved element (81):
Aradu.020P0, Aradu.0GC35, Aradu.14X1M, Aradu.22DVL, Aradu.23I92, Aradu.2DL3C, Aradu.2VJ1E, Aradu.2XA08, Aradu.3589Z, Aradu.3D7EY, Aradu.3T4GH, Aradu.489Q8, Aradu.4E6H2, Aradu.4QA0X, Aradu.4VU7R, Aradu.57AI4, Aradu.7399Q, Aradu.80PZA, Aradu.8F4WE, Aradu.8V3QK, Aradu.902BX, Aradu.98FLM, Aradu.9FX4J, Aradu.A050J, Aradu.A5LLA,
Aradu.A68AJ, Aradu.A6UKY, Aradu.B29XS, Aradu.BV67Y, Aradu.C4ADH, Aradu.C5T80, Aradu.CY8LW, Aradu.CZA7U, Aradu.D4584, Aradu.DQQ9H, Aradu.E0RCU, Aradu.EFI11, Aradu.F0DTS, Aradu.F48HI, Aradu.FC7NZ, Aradu.G28T8, Aradu.G9UE9, Aradu.GM7SL, Aradu.GQI2P, Aradu.GZ01V, Aradu.HNS2U, Aradu.IC2TH, Aradu.IE5CA, Aradu.II9HS, Aradu.ISN4P,
Aradu.JIY90, Aradu.JRM51, Aradu.K1AJA, Aradu.K1J7U, Aradu.K38DA, Aradu.KJ4ZH, Aradu.LCM2D, Aradu.LM0YT, Aradu.MI3Z8, Aradu.NWN49, Aradu.P2KV0, Aradu.P6CBV, Aradu.P9CN5, Aradu.Q9810, Aradu.R75XI, Aradu.RXH4R, Aradu.S7YD6, Aradu.SA883, Aradu.T0ZKV, Aradu.T6NV2, Aradu.TRJ3V, Aradu.UB9SW, Aradu.UK1FU, Aradu.VJQ99, Aradu.WT2VD,
Aradu.WZ2NF, Aradu.X2IC3, Aradu.XHL8Q, Aradu.XP6LZ, Aradu.Z62YJ, Aradu.ZG8VV
